Tetrahydrofolate biosynthesis in Cercocebus atys

Class: Cofactor biosynthesis. Proteins placed by automatic annotation (unreviewed entries).

Sub-pathway: 5,6,7,8-tetrahydrofolate from 7,8-dihydrofolate
Step 1 of 1: dihydrofolate reductase (EC 1.5.1.3). Genes: ENSCATG00000001923.1 (A0A2K5KI57), ENSCATG00000022501.1 (A0A2K5L3N9), ENSCATG00000030549.1 (A0A2K5LIQ5), ENSCATG00000042395.1 (A0A2K5NPX9)
  (6S)-5,6,7,8-tetrahydrofolate + NADP(+) = 7,8-dihydrofolate + NADPH + H(+) [RHEA:15009]
